Carbohydrate-active enzymes of one genome, by CAZy family (locus or protein name [GenBank protein]).
Glycoside Hydrolases (GH) in 55 proteins; GlycosylTransferases (GT) in 54 proteins; Carbohydrate Esterases (CE) in 6 proteins; Carbohydrate-Binding Modules (CBM) in 10 proteins

GH1
  HV341_07320 [QLR61884.1]
  HV341_04915 (BglA) [QLR61467.1]
  HV341_06125 [QLR61674.1]
GH2
  HV341_03205 (EbgA) [QLR61178.1]
  HV341_19055 [QLR64013.1]
GH3
  HV341_15275 (NagZ) [QLR63317.1]
  HV341_09315 (BglX) [QLR62249.1]
GH4
  HV341_00075 [QLR60606.1]
  HV341_21780 [QLR64513.1]
  HV341_22460 (MelA) [QLR64633.1]
  HV341_14145 [QLR63120.1]
GH13
  HV341_21605 (TreC) [QLR64479.1]
  HV341_00750 (MalS) [QLR60725.1]
  HV341_10345 (AmyA) [QLR62442.1]
  HV341_12010 [QLR62733.1]
  HV341_03185 [QLR61176.1]
GH18
  HV341_14310 [QLR63149.1]
  HV341_20715 [QLR64318.1]
GH19
  HV341_08120 [QLR62021.1]
GH23
  HV341_11280 (EmtA) [QLR62610.1]
  HV341_20845 (SltY) [QLR64343.1]
  HV341_06970 (MltF) [QLR61817.1]
  HV341_04565 (MltC) [QLR61402.1]
GH23+CBM50+CBM50
  HV341_19760 (MltD) [QLR64137.1]
GH24
  HV341_01015 [QLR60775.1]
GH31
  HV341_00305 (YicI) [QLR60645.1]
  HV341_23845 [QLR64868.1]
GH32
  HV341_19185 [QLR64036.1]
GH37
  HV341_01030 (TreF) [QLR60778.1]
  HV341_11325 [QLR62618.1]
GH43
  HV341_20230 [QLR64224.1]
GH65
  HV341_12045 [QLR62740.1]
GH73
  HV341_15500 (FlgJ) [QLR63357.1]
GH77
  HV341_01585 (MalQ) [QLR60881.1]
GH78
  HV341_10900 [QLR62540.1]
GH102
  HV341_05580 (MltA) [QLR61572.1]
GH103
  HV341_06200 (MltB) [QLR61687.1]
GH105
  HV341_10925 [QLR62544.1]
GH108
  HV341_10555 [QLR62478.1]
  HV341_14740 [QLR65135.1]
GH130
  HV341_03190 [QLR61177.1]
GH186
  HV341_15655 (MdoG) [QLR65148.1]
  HV341_12360 [QLR62793.1]
GHnc
  HV341_25795 [QLR65413.1]
  HV341_00125 [QLR60616.1]
  HV341_00755 [QLR60726.1]
  HV341_15425 (YceG) [QLR63342.1]
GT2
  HV341_09690 (WcaE) [QLR62323.1]
  HV341_01285 [QLR60826.1]
  HV341_09670 (WcaA) [QLR62319.1]
  HV341_09835 [QLR62348.1]
  HV341_06475 [QLR61732.1]
  HV341_00540 [QLR65008.1]
  HV341_15650 (MdoH) [QLR63385.1]
  HV341_05335 [QLR61527.1]
  HV341_08690 (ArnC) [QLR62130.1]
GT2+GT25
  HV341_19605 [QLR64109.1]
GT2+GT4
  HV341_09795 [QLR62342.1]
GT4
  HV341_05275 (TviE) [QLR65046.1]
  HV341_00480 [QLR60678.1]
  HV341_06480 [QLR61733.1]
  HV341_09715 (WcaI) [QLR62328.1]
  HV341_09780 [QLR65079.1]
  HV341_09765 [QLR62337.1]
  HV341_06485 [QLR61734.1]
  HV341_09785 [QLR62340.1]
  HV341_09745 (WcaL) [QLR62333.1]
  HV341_00460 [QLR60675.1]
GT5
  HV341_24695 (GlgA) [QLR65230.1]
  HV341_01545 (GlgA) [QLR60874.1]
GT8
  HV341_00475 [QLR60677.1]
  HV341_00470 (WaaO) [QLR65006.1]
GT9
  HV341_00490 (RfaC) [QLR60679.1]
  HV341_00495 (RfaF) [QLR60680.1]
  HV341_00455 (RfaQ) [QLR60674.1]
GT19
  HV341_19910 (LpxB) [QLR64161.1]
GT20
  HV341_10815 (OtsA) [QLR62525.1]
GT26
  HV341_24220 (RffM) [QLR64929.1]
GT28
  HV341_20330 (MurG) [QLR64244.1]
GT30
  HV341_00450 (WaaA) [QLR60673.1]
GT35
  HV341_01550 (GlgP) [QLR60875.1]
  HV341_01580 (MalP) [QLR60880.1]
  HV341_24700 (GlgP) [QLR65231.1]
GT51
  HV341_02570 (MtgA) [QLR61063.1]
  HV341_07215 (PbpC) [QLR61864.1]
  HV341_01685 (MrcA) [QLR60901.1]
  HV341_20065 (MrcB) [QLR64192.1]
GT56
  HV341_24230 [QLR64931.1]
GT83
  HV341_08675 (ArnT) [QLR62127.1]
GT84+GH189+GH94
  HV341_15130 [QLR63293.1]
GT107+GT107
  HV341_03370 [QLR61207.1]
GT112
  HV341_15055 [QLR63280.1]
GT119
  HV341_20335 (FtsW) [QLR64245.1]
  HV341_17685 (MrdB) [QLR63757.1]
GT120
  HV341_24225 (WzyE) [QLR64930.1]
GT121
  HV341_00485 (RfaL) [QLR65007.1]
GTnc
  HV341_03385 [QLR61209.1]
  HV341_09815 [QLR62344.1]
  HV341_09680 (WcaC) [QLR62321.1]
CE4+GH153
  HV341_05330 (PgaB) [QLR61526.1]
CE8
  HV341_16900 [QLR63622.1]
CE9
  HV341_07770 [QLR61962.1]
  HV341_17510 (NagA) [QLR63730.1]
CE11
  HV341_04450 (LpxC) [QLR61387.1]
  HV341_20300 (LpxC) [QLR64238.1]
CBM5+CBM5+GH18
  HV341_23320 [QLR64772.1]
CBM34+GH13
  HV341_18755 (MalZ) [QLR63959.1]
CBM48+GH13
  HV341_01535 (GlgX) [QLR60872.1]
  HV341_01530 (GlgB) [QLR60871.1]
  HV341_24685 (GlgB) [QLR65228.1]
CBM50
  HV341_05955 (NlpD) [QLR61647.1]
  HV341_06385 (LysM) [QLR61719.1]
  HV341_15020 (MepM) [QLR63274.1]
  HV341_04985 [QLR61480.1]

This is Citrobacter sp. RHBSTW-00976.